One subsystem of Chlorella Ohadii GEM (fayazsoleymani/c_ohadii_GEM), a genome-scale metabolic model of Chlorella ohadii: 3 reactions and 5 genes.

reaction | equation | compartment | EC | gene rule | PMID
adenylosuccinate synthase;adenylosuccinate synthetase | GTP + IMP + L-aspartate → adenylo-succinate + GDP + phosphate + 2 H+ | cytoplasm | 6.3.4.4 | KAI7838327.1 | -
AMP kinase;adenylate kinase | AMP + ATP → 2 ADP | cytoplasm | 2.7.4.3 | (KAI7840281.1 and KAI7845554.1) or KAI7839914.1 | -
adenylosuccinate lyase | adenylo-succinate → AMP + fumarate | chloroplast | 4.3.2.2 | KAI7842282.1 | -

Genes: KAI7838327.1, KAI7840281.1, KAI7845554.1, KAI7839914.1, KAI7842282.1

Subsystem: adenosine ribonucleotides de novo biosynthesis